Organism: Micrococcus luteus NCTC 2665, genome GCF_000023205.1 (Actinomycetota); 20 of 21 orthologous groups of one pathway present.

- RpsA, Ribosomal protein S1 (COG0539): MLUT_RS17085 (WP_012750867.1, 485 aa)
- RpsB, Ribosomal protein S2 (COG0052): MLUT_RS14915 (WP_010079158.1, 285 aa)
- RpsC, Ribosomal protein S3 (COG0092): MLUT_RS20045 (WP_002857479.1, 272 aa)
- RpsD, Ribosomal protein S4 or related protein (COG0522): MLUT_RS17885 (WP_010078585.1, 208 aa)
- RpsE, Ribosomal protein S5 (COG0098): MLUT_RS19995 (WP_002857500.1, 249 aa)
- RpsF, Ribosomal protein S6 (COG0360): MLUT_RS23055 (WP_002857790.1, 101 aa)
- RpsG, Ribosomal protein S7 (COG0049): MLUT_RS20100 (WP_010080379.1, 156 aa)
- RpsH, Ribosomal protein S8 (COG0096): MLUT_RS20010 (WP_002857494.1, 132 aa)
- RpsI, Ribosomal protein S9 (COG0103): MLUT_RS19930 (WP_010080403.1, 162 aa)
- RpsJ, Ribosomal protein S10 (COG0051): MLUT_RS20080 (WP_002857463.1, 102 aa)
- RpsK, Ribosomal protein S11 (COG0100): MLUT_RS19955 (WP_002857513.1, 134 aa)
- RpsL, Ribosomal protein S12 (COG0048): MLUT_RS20105 (WP_002854787.1, 124 aa)
- RpsM, Ribosomal protein S13 (COG0099): MLUT_RS19960 (WP_012751034.1, 122 aa)
- RpsN, Ribosomal protein S14 (COG0199): MLUT_RS21055 (WP_002858338.1, 101 aa)
- RpsO, Ribosomal protein S15P/S13E (COG0184): MLUT_RS15090 (WP_010079122.1, 89 aa)
- RpsP, Ribosomal protein S16 (COG0228): MLUT_RS16100 (WP_010078920.1, 156 aa)
- RpsQ, Ribosomal protein S17 (COG0186): MLUT_RS20030 (WP_010080389.1, 93 aa)
- RpsR, Ribosomal protein S18 (COG0238): MLUT_RS23045 (WP_002857788.1, 79 aa)
- RpsS, Ribosomal protein S19 (COG0185): MLUT_RS20055 (WP_010080387.1, 93 aa)
- RpsT, Ribosomal protein S20 (COG0268): MLUT_RS17730 (WP_002854699.1, 88 aa)
Not found in this genome: RpsU (COG0828)

Pathway or system: Ribosome 30S subunit.
